MapMan bin: Phytohormone action
Species: Musa acuminata
Database: MapMan bin assignment (PLAZA 5.0)
Identifier: 11
Child terms with annotated genes: Phytohormone action > abscisic acid (77); Phytohormone action > signalling peptides (232); Phytohormone action > auxin (159); Phytohormone action > brassinosteroid (77); Phytohormone action > cytokinin (104); Phytohormone action > ethylene (70); Phytohormone action > gibberellin (47); Phytohormone action > jasmonic acid (54); Phytohormone action > salicylic acid (11); Phytohormone action > strigolactone (34)

Phytohormone action > abscisic acid (77):
Ma01_g03690, Ma02_g08820, Ma02_g14780, Ma02_g15650, Ma02_g16410, Ma02_g17190, Ma02_g17720, Ma02_g18610, Ma02_g21830, Ma03_g03290, Ma03_g06900, Ma03_g09810, Ma03_g27460, Ma04_g08530, Ma04_g09640, Ma04_g10140, Ma04_g10610, Ma04_g15180, Ma04_g15710, Ma04_g15790, Ma04_g18900, Ma04_g19650, Ma04_g28360, Ma04_g29400, Ma04_g37650,
Ma04_g38030, Ma05_g02500, Ma05_g13880, Ma05_g15540, Ma05_g31850, Ma06_g01930, Ma06_g02520, Ma06_g02720, Ma06_g03020, Ma06_g09270, Ma06_g11000, Ma06_g23770, Ma06_g32880, Ma06_g34440, Ma06_g35270, Ma07_g01260, Ma07_g07210, Ma07_g08710, Ma07_g09130, Ma07_g11750, Ma07_g20270, Ma07_g25420, Ma08_g05560, Ma08_g06800, Ma08_g12610,
Ma08_g15570, Ma08_g19640, Ma08_g21120, Ma08_g21980, Ma08_g23970, Ma08_g25390, Ma09_g03860, Ma09_g04540, Ma09_g10080, Ma09_g10100, Ma09_g11420, Ma09_g14710, Ma09_g15670, Ma09_g17410, Ma09_g25510, Ma10_g05210, Ma10_g10140, Ma10_g14590, Ma10_g19600, Ma10_g20150, Ma10_g21790, Ma10_g25410, Ma10_g25510, Ma10_g26830, Ma10_g27910,
Ma11_g22080, Ma11_g22490

Phytohormone action > signalling peptides (232):
Ma00_g00480, Ma00_g01600, Ma00_g02450, Ma00_g03350, Ma00_g03730, Ma00_g03830, Ma01_g05500, Ma01_g05590, Ma01_g07030, Ma01_g07370, Ma01_g17120, Ma01_g18360, Ma01_g19450, Ma01_g22330, Ma02_g03600, Ma02_g07390, Ma02_g10170, Ma02_g13210, Ma02_g15720, Ma02_g17590, Ma02_g18150, Ma02_g18760, Ma02_g18860, Ma02_g19470, Ma02_g20680,
Ma02_g21220, Ma03_g00150, Ma03_g04350, Ma03_g06480, Ma03_g09530, Ma03_g10540, Ma03_g11870, Ma03_g16010, Ma03_g17580, Ma03_g21610, Ma03_g22890, Ma03_g25230, Ma03_g26990, Ma03_g28220, Ma03_g30170, Ma03_g32190, Ma03_g32570, Ma04_g02290, Ma04_g02380, Ma04_g03490, Ma04_g04810, Ma04_g09520, Ma04_g09860, Ma04_g14820, Ma04_g15520,
Ma04_g16900, Ma04_g21820, Ma04_g22060, Ma04_g26230, Ma04_g31770, Ma04_g32520, Ma04_g33360, Ma04_g38710, Ma04_g39220, Ma05_g01840, Ma05_g01910, Ma05_g03960, Ma05_g04160, Ma05_g05160, Ma05_g05960, Ma05_g08460, Ma05_g08550, Ma05_g09030, Ma05_g11980, Ma05_g15430, Ma05_g16430, Ma05_g19670, Ma05_g21630, Ma05_g22030, Ma05_g23520,
Ma05_g23530, Ma05_g24420, Ma05_g25010, Ma05_g27530, Ma05_g27630, Ma05_g29400, Ma05_g29740, Ma05_g30300, Ma05_g30830, Ma05_g31070, Ma06_g00870, Ma06_g01600, Ma06_g03940, Ma06_g04390, Ma06_g06880, Ma06_g07710, Ma06_g08150, Ma06_g08860, Ma06_g09450, Ma06_g10530, Ma06_g12630, Ma06_g15010, Ma06_g15320, Ma06_g16280, Ma06_g16750,
Ma06_g18520, Ma06_g18680, Ma06_g19510, Ma06_g20150, Ma06_g22700, Ma06_g24050, Ma06_g24690, Ma06_g27500, Ma06_g28640, Ma06_g28720, Ma06_g29490, Ma06_g32680, Ma06_g33310, Ma06_g34210, Ma06_g36030, Ma06_g36490, Ma06_g37120, Ma06_g37390, Ma07_g00750, Ma07_g01190, Ma07_g01760, Ma07_g02250, Ma07_g03280, Ma07_g03560, Ma07_g03840,
Ma07_g04250, Ma07_g04260, Ma07_g04340, Ma07_g07940, Ma07_g09280, Ma07_g09900, Ma07_g10380, Ma07_g10910, Ma07_g12120, Ma07_g13120, Ma07_g13440, Ma07_g14670, Ma07_g18220, Ma07_g19330, Ma07_g21050, Ma07_g21450, Ma07_g22280, Ma07_g23190, Ma07_g25250, Ma07_g26140, Ma07_g26290, Ma07_g27180, Ma08_g00860, Ma08_g00950, Ma08_g01580,
Ma08_g01920, Ma08_g02010, Ma08_g03450, Ma08_g03750, Ma08_g06530, Ma08_g08120, Ma08_g11990, Ma08_g12650, Ma08_g15310, Ma08_g16720, Ma08_g19670, Ma08_g20980, Ma08_g22160, Ma08_g22790, Ma08_g26480, Ma08_g27040, Ma08_g27520, Ma08_g28910, Ma08_g30120, Ma08_g30900, Ma09_g00370, Ma09_g01210, Ma09_g01620, Ma09_g01630, Ma09_g02840,
Ma09_g03380, Ma09_g03870, Ma09_g04110, Ma09_g04790, Ma09_g08010, Ma09_g08780, Ma09_g08940, Ma09_g08960, Ma09_g09490, Ma09_g11040, Ma09_g12330, Ma09_g13940, Ma09_g14310, Ma09_g18410, Ma09_g18480, Ma09_g22390, Ma09_g24550, Ma09_g26860, Ma09_g27410, Ma09_g27770, Ma09_g28940, Ma09_g29130, Ma10_g00740, Ma10_g01590, Ma10_g09200,
Ma10_g09340, Ma10_g09410, Ma10_g11240, Ma10_g11410, Ma10_g11510, Ma10_g13830, Ma10_g15220, Ma10_g15450, Ma10_g18110, Ma10_g20690, Ma10_g20750, Ma10_g26570, Ma10_g26960, Ma10_g27300, Ma10_g27660, Ma10_g27670, Ma10_g30110, Ma11_g02170, Ma11_g02710, Ma11_g06500, Ma11_g09110, Ma11_g09450, Ma11_g09980, Ma11_g12310, Ma11_g14570,
Ma11_g16850, Ma11_g18860, Ma11_g19150, Ma11_g22660, Ma11_g22880, Ma11_g23810, Ma11_g25110

Phytohormone action > auxin (159):
Ma10_g09710, Ma07_g27910, Ma05_g04740, Ma09_g10320, Ma01_g23120, Ma09_g27760, Ma04_g04600, Ma05_g27480, Ma03_g22930, Ma02_g01660, Ma01_g17190, Ma09_g27560, Ma09_g24780, Ma05_g05260, Ma01_g12730, Ma09_g14940, Ma08_g17030, Ma09_g08030, Ma01_g01500, Ma09_g20330, Ma03_g05350, Ma03_g10630, Ma04_g29070, Ma10_g00600, Ma01_g12400,
Ma10_g26250, Ma03_g09480, Ma06_g01320, Ma08_g23810, Ma06_g05450, Ma05_g08990, Ma09_g16090, Ma03_g09970, Ma03_g10620, Ma02_g05620, Ma01_g08850, Ma09_g26000, Ma01_g09070, Ma11_g02210, Ma03_g21620, Ma11_g06370, Ma04_g03470, Ma02_g06230, Ma04_g08940, Ma06_g26920, Ma07_g26620, Ma04_g29520, Ma09_g10330, Ma06_g09630, Ma04_g12340,
Ma08_g00160, Ma07_g01120, Ma11_g07380, Ma08_g24600, Ma06_g38360, Ma07_g03190, Ma02_g21790, Ma10_g22000, Ma03_g03200, Ma09_g16390, Ma02_g01710, Ma04_g39240, Ma06_g23160, Ma11_g10240, Ma04_g05700, Ma04_g09920, Ma08_g30290, Ma04_g09970, Ma10_g27010, Ma09_g01090, Ma04_g11560, Ma05_g29320, Ma07_g10720, Ma09_g17570, Ma06_g02290,
Ma11_g19670, Ma11_g17950, Ma08_g09210, Ma09_g05350, Ma03_g14130, Ma05_g03000, Ma06_g28450, Ma02_g17110, Ma04_g25090, Ma07_g11570, Ma04_g14830, Ma06_g30840, Ma10_g20730, Ma09_g17110, Ma04_g27630, Ma07_g13570, Ma06_g19040, Ma03_g15770, Ma07_g13110, Ma05_g01450, Ma08_g19190, Ma03_g07240, Ma07_g15990, Ma06_g03440, Ma10_g15080,
Ma02_g06210, Ma10_g12200, Ma11_g02200, Ma09_g13560, Ma04_g00270, Ma05_g15730, Ma06_g18000, Ma04_g03580, Ma02_g14850, Ma04_g05240, Ma09_g06110, Ma08_g30210, Ma02_g15340, Ma08_g14670, Ma04_g32430, Ma04_g31610, Ma03_g08720, Ma05_g06620, Ma07_g07320, Ma10_g22140, Ma05_g22980, Ma03_g25110, Ma10_g23530, Ma01_g12740, Ma08_g08070,
Ma08_g20380, Ma06_g10460, Ma02_g14470, Ma04_g07200, Ma03_g13760, Ma01_g18250, Ma04_g29080, Ma03_g16590, Ma10_g21330, Ma04_g14010, Ma09_g27550, Ma04_g27640, Ma04_g02990, Ma09_g20990, Ma04_g23140, Ma11_g05110, Ma08_g12600, Ma09_g02940, Ma07_g18160, Ma03_g06650, Ma11_g12010, Ma08_g20370, Ma10_g08300, Ma10_g08290, Ma03_g08910,
Ma03_g03500, Ma07_g00120, Ma07_g09790, Ma06_g21830, Ma03_g31440, Ma05_g18010, Ma05_g27470, Ma02_g11090, Ma10_g07720

Phytohormone action > brassinosteroid (77):
Ma00_g00230, Ma01_g08660, Ma01_g22730, Ma02_g07450, Ma02_g08530, Ma02_g14760, Ma02_g15450, Ma02_g16640, Ma02_g16850, Ma02_g17340, Ma02_g18520, Ma03_g08780, Ma03_g26350, Ma03_g31200, Ma03_g32720, Ma04_g02710, Ma04_g05630, Ma04_g08600, Ma04_g08910, Ma04_g10740, Ma04_g11650, Ma04_g12250, Ma04_g15220, Ma04_g16590, Ma04_g25050,
Ma04_g29350, Ma04_g36110, Ma04_g37560, Ma04_g38170, Ma04_g39420, Ma05_g05370, Ma05_g11370, Ma05_g18780, Ma05_g21430, Ma05_g25410, Ma06_g01750, Ma06_g02400, Ma06_g06370, Ma06_g37840, Ma07_g09470, Ma07_g11400, Ma07_g12810, Ma07_g13070, Ma07_g13090, Ma07_g18210, Ma07_g25910, Ma07_g26680, Ma07_g27530, Ma07_g28370, Ma08_g00180,
Ma08_g02200, Ma08_g02920, Ma08_g13990, Ma08_g24010, Ma08_g27070, Ma08_g27090, Ma08_g27960, Ma08_g28340, Ma08_g28710, Ma08_g31560, Ma08_g32150, Ma09_g05500, Ma09_g06180, Ma09_g12850, Ma09_g19920, Ma09_g26400, Ma09_g29370, Ma10_g05800, Ma10_g18920, Ma10_g21480, Ma10_g21670, Ma10_g25780, Ma10_g27460, Ma10_g27740, Ma11_g07510,
Ma11_g20770, Ma11_g23910

Phytohormone action > cytokinin (104):
Ma00_g00460, Ma01_g01320, Ma01_g02370, Ma01_g02620, Ma01_g04390, Ma01_g06420, Ma01_g11080, Ma01_g15650, Ma01_g16190, Ma01_g16540, Ma01_g21090, Ma01_g21240, Ma01_g22180, Ma02_g01600, Ma02_g01990, Ma02_g02950, Ma02_g05580, Ma02_g06540, Ma02_g07060, Ma02_g10240, Ma02_g10350, Ma02_g18540, Ma03_g08570, Ma03_g08660, Ma03_g08960,
Ma03_g13030, Ma03_g15430, Ma03_g18240, Ma03_g24090, Ma03_g27130, Ma03_g27480, Ma03_g30710, Ma03_g30950, Ma04_g03680, Ma04_g04970, Ma04_g06810, Ma04_g13800, Ma04_g16280, Ma04_g16850, Ma04_g18090, Ma04_g18270, Ma04_g21780, Ma04_g22680, Ma04_g22860, Ma04_g23150, Ma04_g28950, Ma05_g07670, Ma05_g07940, Ma05_g11630, Ma05_g12800,
Ma05_g13060, Ma05_g16300, Ma05_g21640, Ma05_g24590, Ma05_g28770, Ma06_g19860, Ma06_g30730, Ma06_g30740, Ma06_g37820, Ma06_g38400, Ma07_g01640, Ma07_g02230, Ma07_g04180, Ma07_g08820, Ma07_g08830, Ma07_g11050, Ma07_g14480, Ma07_g14540, Ma07_g16370, Ma07_g18740, Ma08_g03900, Ma08_g04040, Ma08_g07540, Ma08_g13520, Ma08_g15130,
Ma08_g16680, Ma08_g23380, Ma08_g23630, Ma08_g29720, Ma08_g31290, Ma08_g31810, Ma08_g32400, Ma08_g32650, Ma09_g15650, Ma09_g15910, Ma09_g16220, Ma09_g16350, Ma09_g21880, Ma10_g03650, Ma10_g08080, Ma10_g14170, Ma10_g23580, Ma10_g25930, Ma10_g28070, Ma11_g00700, Ma11_g05080, Ma11_g05770, Ma11_g07910, Ma11_g10050, Ma11_g13610,
Ma11_g14270, Ma11_g15090, Ma11_g23530, Ma11_g24480

Phytohormone action > ethylene (70):
Ma01_g07800, Ma01_g08870, Ma01_g11540, Ma01_g11960, Ma01_g18570, Ma02_g03990, Ma02_g10500, Ma02_g13450, Ma02_g17690, Ma02_g19360, Ma02_g22730, Ma03_g09300, Ma03_g10900, Ma03_g12220, Ma03_g14190, Ma03_g27050, Ma04_g01260, Ma04_g08810, Ma04_g24230, Ma04_g27750, Ma04_g31490, Ma04_g35010, Ma04_g35640, Ma04_g37200, Ma04_g37400,
Ma05_g00120, Ma05_g08580, Ma05_g09360, Ma05_g23710, Ma05_g30040, Ma06_g00860, Ma06_g02600, Ma06_g06840, Ma06_g08590, Ma06_g14370, Ma06_g14410, Ma06_g14420, Ma06_g14430, Ma06_g17470, Ma06_g25860, Ma06_g32860, Ma06_g33860, Ma06_g34510, Ma06_g35320, Ma07_g01290, Ma07_g17960, Ma07_g17970, Ma07_g18840, Ma07_g19730, Ma07_g23150,
Ma08_g01750, Ma08_g12900, Ma08_g22320, Ma08_g26350, Ma09_g09950, Ma09_g16910, Ma09_g19150, Ma09_g28310, Ma09_g29140, Ma10_g12970, Ma10_g16100, Ma10_g26870, Ma10_g27510, Ma10_g30400, Ma11_g02040, Ma11_g13050, Ma11_g13160, Ma11_g16580, Ma11_g18980, Ma11_g23440

Phytohormone action > gibberellin (47):
Ma11_g23300, Ma06_g17630, Ma10_g21550, Ma07_g27440, Ma08_g27900, Ma06_g28600, Ma06_g36470, Ma04_g08950, Ma05_g26750, Ma10_g07600, Ma08_g15080, Ma10_g00200, Ma02_g24350, Ma05_g29810, Ma06_g34050, Ma04_g11390, Ma03_g03460, Ma00_g04460, Ma06_g02640, Ma08_g32850, Ma05_g29830, Ma03_g32620, Ma03_g26130, Ma08_g31860, Ma04_g15900,
Ma02_g01570, Ma08_g17700, Ma09_g24110, Ma11_g10500, Ma11_g17210, Ma05_g09490, Ma10_g29160, Ma03_g14360, Ma03_g31140, Ma06_g27710, Ma03_g28580, Ma04_g15130, Ma01_g14650, Ma08_g31870, Ma09_g23110, Ma07_g13800, Ma10_g19630, Ma10_g12780, Ma08_g05760, Ma07_g13100, Ma09_g06290, Ma06_g22250

Phytohormone action > jasmonic acid (54):
Ma04_g38880, Ma08_g04700, Ma05_g31310, Ma01_g15260, Ma07_g26020, Ma08_g18660, Ma08_g11220, Ma07_g07450, Ma04_g15670, Ma06_g35580, Ma03_g11520, Ma07_g02270, Ma04_g10360, Ma08_g25810, Ma03_g33210, Ma03_g07770, Ma08_g07550, Ma08_g33400, Ma05_g08520, Ma09_g15420, Ma06_g30170, Ma04_g08500, Ma03_g05850, Ma04_g02560, Ma01_g13410,
Ma10_g17560, Ma08_g14010, Ma03_g26890, Ma09_g03700, Ma06_g29390, Ma08_g30090, Ma03_g17130, Ma06_g09120, Ma09_g13820, Ma03_g20430, Ma08_g23400, Ma06_g32750, Ma00_g03030, Ma11_g12140, Ma09_g12090, Ma10_g11360, Ma08_g28860, Ma03_g32280, Ma06_g38900, Ma10_g03030, Ma03_g23870, Ma05_g18620, Ma08_g02680, Ma11_g08880, Ma05_g04890,
Ma03_g09980, Ma09_g20230, Ma02_g15160, Ma05_g24500

Phytohormone action > salicylic acid (11):
Ma08_g05340, Ma07_g09020, Ma05_g02080, Ma02_g18450, Ma01_g09630, Ma03_g16200, Ma00_g04490, Ma04_g38570, Ma03_g33700, Ma03_g27100, Ma06_g02690

Phytohormone action > strigolactone (34):
Ma07_g23940, Ma02_g10810, Ma09_g13380, Ma09_g13120, Ma07_g09040, Ma07_g15800, Ma10_g07240, Ma02_g22330, Ma02_g06950, Ma06_g37450, Ma01_g19020, Ma11_g05480, Ma06_g09370, Ma06_g25350, Ma03_g13260, Ma07_g05200, Ma10_g29420, Ma06_g28040, Ma09_g08630, Ma05_g04660, Ma03_g03380, Ma01_g07570, Ma01_g18630, Ma02_g11250, Ma11_g05490,
Ma11_g19370, Ma06_g00620, Ma05_g00890, Ma03_g04800, Ma10_g21230, Ma11_g07630, Ma08_g30850, Ma03_g05200, Ma01_g22120
